Organism: Oryza alta
Source: MapMan bin assignment (PLAZA 5.0)

Genes assigned to this bin (2):
- GWHGAZTO040680
- GWHGAZTO053800

MapMan bin: Protein modification > glycosylation > N-linked glycosylation > dolichol-phosphate-linked oligosaccharide precursor assembly > alpha-1,2-mannosyltransferase (ALG9)
Identifier: 18.1.1.4.8
Parent bin: Protein modification > glycosylation > N-linked glycosylation > dolichol-phosphate-linked oligosaccharide precursor assembly
